AGORA2 Moraxella bovoculi 22581: Terpenoid backbone biosynthesis
Organism: Moraxella bovoculi 22581
14 reactions and 8 genes.
Reactions are grouped by the subsystem they have in other AGORA2 strains.

1. 1-deoxy-D-xylulose 5-phosphate synthase, EC 4.1.3.37
   Glyceraldehyde 3-phosphate + H+ + Pyruvate => CO2 + 1-deoxy-D-xylulose 5-phosphate  (cytoplasm)
   Genes: AAX06_RS08215

2. 1-deoxy-D-xylulose reductoisomerase, reversible, EC 1.1.1.267
   1-deoxy-D-xylulose 5-phosphate + H+ + NADPH <=> 2-C-methyl-D-erythritol 4-phosphate + NADP+  (cytoplasm)
   Genes: AAX06_RS04540

3. 2-C-methyl-D-erythritol 4-phosphate cytidylyltransferase, EC 2.7.7.60
   2-C-methyl-D-erythritol 4-phosphate + CTP + H+ => 4-(cytidine 5-diphospho)-2-C-methyl-D-erythritol + Diphosphate  (cytoplasm)
   Genes: AAX06_RS08145

4. 4-(cytidine 5-diphospho)-2-C-methyl-D-erythritol kinase, EC 2.7.1.148
   4-(cytidine 5-diphospho)-2-C-methyl-D-erythritol + ATP => 2-phospho-4-(cytidine 5-diphospho)-2-C-methyl-D-erythritol + ADP + H+  (cytoplasm)
   Genes: AAX06_RS01145

5. 2-C-methyl-D-erythritol 2,4-cyclodiphosphate synthase, EC 4.6.1.12
   2-phospho-4-(cytidine 5-diphospho)-2-C-methyl-D-erythritol => 2-C-methyl-D-erythritol 2,4-cyclodiphosphate + CMP  (cytoplasm)
   Genes: AAX06_RS07060

6. 2C-methyl-D-erythritol 2,4 cyclodiphosphate dehydratase, EC 1.17.7.1
   2-C-methyl-D-erythritol 2,4-cyclodiphosphate + NADH => 1-hydroxy-2-methyl-2-(E)-butenyl 4-diphosphate + H2O + NAD+  (cytoplasm)
   Genes: AAX06_RS07335

7. 1-hydroxy-2-methyl-2-(E)-butenyl 4-diphosphate reductase (dmpp), EC 1.17.1.2
   1-hydroxy-2-methyl-2-(E)-butenyl 4-diphosphate + H+ + NADH => Dimethylallyl diphosphate + H2O + NAD+  (cytoplasm)
   Genes: AAX06_RS03995

8. 4-hydroxy-3-methylbut-2-enyl diphosphate reductase (NADP), reversible, EC 1.17.1.2
   1-hydroxy-2-methyl-2-(E)-butenyl 4-diphosphate + H+ + NADPH <=> Dimethylallyl diphosphate + H2O + NADP+  (cytoplasm)
   Genes: AAX06_RS03995

9. 1-hydroxy-2-methyl-2-(E)-butenyl 4-diphosphate reductase (ipdp), EC 1.17.1.2
   1-hydroxy-2-methyl-2-(E)-butenyl 4-diphosphate + H+ + NADH => H2O + Isopentenyl diphosphate + NAD+  (cytoplasm)
   Genes: AAX06_RS03995

10. all-trans-Heptaprenyltransferase, EC 2.5.1.90
   all-trans-Heptaprenyl diphosphate + Isopentenyl diphosphate => all-trans-Octaprenyl diphosphate + Diphosphate  (cytoplasm)

11. trans-hexaprenyltranstransferase, EC 2.5.1.30
   all-trans-Hexaprenyl diphosphate + Isopentenyl diphosphate => all-trans-Heptaprenyl diphosphate + Diphosphate  (cytoplasm)

12. Hexaprenyl-pyrophosphate-synthase, EC 2.5.1.83
   Farnesyl diphosphate + 3 Isopentenyl diphosphate => all-trans-Hexaprenyl diphosphate + 3 Diphosphate  (cytoplasm)

13. isopentenyl-diphosphateNAD(P)+ oxidoreductase, EC 1.17.1.2
   1-hydroxy-2-methyl-2-(E)-butenyl 4-diphosphate + H+ + NADPH => H2O + Isopentenyl diphosphate + NADP+  (cytoplasm)
   Genes: AAX06_RS03995

14. solanesyl-diphosphate:4-hydroxybenzoate nonaprenyltransferase
   4-hydroxybenzoate + all-trans-Nonaprenyl diphosphate; solanesyl diphosphate <=> Nonaprenyl-4-hydroxybenzoate + Diphosphate  (cytoplasm)
   Genes: AAX06_RS05260